# Alanine, aspartate and glutamate metabolism - Camelus bactrianus (Bactrian camel)
KEGG pathway cbai00250
Organism: Camelus bactrianus (Bactrian camel) (Eukaryotes > Animals > Mammals > Artiodactyla)
Genes are placed on KEGG's reference pathway by orthology. The organism may not use every step.
Class: Metabolism > Amino acid metabolism

GABA (gamma-Aminobutyrate) shunt (module M00027, complete in this genome):
1. L-Glutamate => 4-Aminobutanoate. L-Glutamate <=> 4-Aminobutanoate + CO2 (R00261, EC 4.1.1.15). Catalysed by glutamate decarboxylase: GAD2 (105076792), 105073990, GAD1 (105065117).
2. 4-Aminobutanoate <=> Succinate semialdehyde. 4-Aminobutanoate + 2-Oxoglutarate <=> Succinate semialdehyde + L-Glutamate (R01648, EC 2.6.1.19). Catalysed by 4-aminobutyrate aminotransferase / (S)-3-amino-2-methylpropionate transaminase: ABAT (105074595).
3. Succinate semialdehyde => Succinate. Succinate semialdehyde + NAD+ + H2O <=> Succinate + NADH + H+ (R00713, EC 1.2.1.24). Catalysed by succinate-semialdehyde dehydrogenase: ALDH5A1 (105084193).

Further reactions:
  L-Glutamate <=> Ammonia + 2-Oxoglutarate. L-Glutamate + NAD+ + H2O <=> 2-Oxoglutarate + Ammonia + NADH + H+ (R00243, EC 1.4.1.3). Catalysed by glutamate dehydrogenase (NAD(P)+): GLUD1 (105068010).
  L-Glutamate <=> Ammonia + 2-Oxoglutarate. L-Glutamate + NADP+ + H2O <=> 2-Oxoglutarate + Ammonia + NADPH + H+ (R00248, EC 1.4.1.3). Catalysed by glutamate dehydrogenase (NAD(P)+): GLUD1.
  L-Glutamate => L-Glutamine. ATP + L-Glutamate + Ammonia <=> ADP + Orthophosphate + L-Glutamine (R00253, EC 6.3.1.2). Catalysed by glutamine synthetase: GLUL (105068938).
  L-Glutamine => Ammonia + L-Glutamate. L-Glutamine + H2O <=> L-Glutamate + Ammonia (R00256, EC 3.5.1.2, 6.3.5.5). Catalysed by glutaminase: GLS2 (105075879), GLS (105063981); carbamoyl-phosphate synthase / aspartate carbamoyltransferase / dihydroorotase: CAD (105063833).
  Ammonia => Carbamoyl phosphate. 2 ATP + Ammonia + CO2 + H2O <=> 2 ADP + Orthophosphate + Carbamoyl phosphate (R00149, EC 6.3.4.16). Catalysed by carbamoyl-phosphate synthase (ammonia): CPS1 (105072943).
  L-Glutamine => Carbamoyl phosphate. 2 ATP + L-Glutamine + HCO3- + H2O <=> 2 ADP + Orthophosphate + L-Glutamate + Carbamoyl phosphate (R00575, EC 6.3.5.5). Catalysed by carbamoyl-phosphate synthase / aspartate carbamoyltransferase / dihydroorotase: CAD.
  2-Oxoglutaramate => 2-Oxoglutarate. 2-Oxoglutaramate + H2O <=> 2-Oxoglutarate + Ammonia (R00269, EC 3.5.1.3). Catalysed by omega-amidase: NIT2 (105077917).
  L-Glutamine => D-Glucosamine 6-phosphate. L-Glutamine + D-Fructose 6-phosphate <=> L-Glutamate + D-Glucosamine 6-phosphate (R00768, EC 2.6.1.16). Catalysed by glutamine---fructose-6-phosphate transaminase (isomerizing): GFPT1 (105075801), GFPT2 (105061999).
  L-Glutamine => 5-Phosphoribosylamine. 5-Phosphoribosylamine + Diphosphate + L-Glutamate <=> L-Glutamine + 5-Phospho-alpha-D-ribose 1-diphosphate + H2O (R01072, EC 2.4.2.14). Catalysed by amidophosphoribosyltransferase: PPAT (105077683).
  (S)-1-Pyrroline-5-carboxylate <=> L-Glutamate. (S)-1-Pyrroline-5-carboxylate + NAD+ + 2 H2O <=> L-Glutamate + NADH + H+ (R00707, EC 1.2.1.88). Catalysed by 1-pyrroline-5-carboxylate dehydrogenase: ALDH4A1 (105070913).
  (S)-1-Pyrroline-5-carboxylate <=> L-Glutamate. (S)-1-Pyrroline-5-carboxylate + NADP+ + 2 H2O <=> L-Glutamate + NADPH + H+ (R00708, EC 1.2.1.88). Catalysed by 1-pyrroline-5-carboxylate dehydrogenase: ALDH4A1.
  Citrate => beta-Citryl-L-glutamate. ATP + Citrate + L-Glutamate <=> ADP + Orthophosphate + beta-Citryl-L-glutamate (R10677, EC 6.3.1.17). Catalysed by beta-citrylglutamate/N-acetylaspartylglutamate synthase: RIMKLB (105062179).
  L-Alanine <=> Pyruvate. L-Alanine + 2-Oxoglutarate <=> Pyruvate + L-Glutamate (R00258, EC 2.6.1.2). Catalysed by alanine transaminase: GPT (105073858), GPT2 (105065135).
  L-Alanine => Pyruvate. L-Alanine + Glyoxylate <=> Pyruvate + Glycine (R00369, EC 2.6.1.44). Catalysed by alanine-glyoxylate transaminase / (R)-3-amino-2-methylpropionate-pyruvate transaminase: AGXT2 (105069421); alanine-glyoxylate transaminase / serine-glyoxylate transaminase / serine-pyruvate transaminase: AGXT (105063532).
  2-Oxosuccinamate => Oxaloacetate. 2-Oxosuccinamate + H2O <=> Oxaloacetate + Ammonia (R00348, EC 3.5.1.3). Catalysed by omega-amidase: NIT2.
  L-Aspartate <=> Oxaloacetate. L-Aspartate + 2-Oxoglutarate <=> Oxaloacetate + L-Glutamate (R00355, EC 2.6.1.1). Catalysed by aspartate aminotransferase, cytoplasmic: GOT1 (105081757), GOT1L1 (105062176); aspartate aminotransferase, mitochondrial: GOT2 (105078663).
  L-Aspartate => Oxaloacetate. L-Aspartate + H2O + Oxygen <=> Oxaloacetate + Ammonia + Hydrogen peroxide (R00357, EC 1.4.3.2). Catalysed by L-amino-acid oxidase: IL4I1 (105062771), 105064484, 105072853.
  D-Aspartate => Oxaloacetate. D-Aspartate + H2O + Oxygen <=> Oxaloacetate + Ammonia + Hydrogen peroxide (R00359, EC 1.4.3.1). Catalysed by D-aspartate oxidase: DDO (105077398).
  L-Asparagine => L-Aspartate. L-Asparagine + H2O <=> L-Aspartate + Ammonia (R00485, EC 3.5.1.1). Catalysed by L-asparaginase / beta-aspartyl-peptidase: ASRGL1 (105070120).
  L-Aspartate => N-Acetyl-L-aspartate. Acetyl-CoA + L-Aspartate <=> CoA + N-Acetyl-L-aspartate (R00487, EC 2.3.1.17). Catalysed by aspartate N-acetyltransferase: ASPNAT (105072218).
  N-Acetyl-L-aspartate => L-Aspartate. N-Acetyl-L-aspartate + H2O <=> Acetate + L-Aspartate (R00488, EC 3.5.1.15). Catalysed by aspartoacylase: 105076766, ASPA (105065177).
  L-Aspartate <=> L-Asparagine. ATP + L-Aspartate + L-Glutamine + H2O <=> AMP + Diphosphate + L-Asparagine + L-Glutamate (R00578, EC 6.3.5.4). Catalysed by asparagine synthase (glutamine-hydrolysing): ASNS (105082651).
  L-Aspartate => N6-(1,2-Dicarboxyethyl)-AMP. GTP + IMP + L-Aspartate <=> GDP + Orthophosphate + N6-(1,2-Dicarboxyethyl)-AMP (R01135, EC 6.3.4.4). Catalysed by adenylosuccinate synthase: ADSS1 (105079973), ADSS2 (105083620).
  N6-(1,2-Dicarboxyethyl)-AMP => Fumarate. N6-(1,2-Dicarboxyethyl)-AMP <=> Fumarate + AMP (R01083, EC 4.3.2.2). Catalysed by adenylosuccinate lyase: ADSL (105073095).
  L-Aspartate => N-Carbamoyl-L-aspartate. Carbamoyl phosphate + L-Aspartate <=> Orthophosphate + N-Carbamoyl-L-aspartate (R01397, EC 2.1.3.2). Catalysed by carbamoyl-phosphate synthase / aspartate carbamoyltransferase / dihydroorotase: CAD.
  L-Aspartate => N-(L-Arginino)succinate. ATP + L-Citrulline + L-Aspartate <=> AMP + Diphosphate + N-(L-Arginino)succinate (R01954, EC 6.3.4.5). Catalysed by argininosuccinate synthase: ASS1 (105069696).
  N-(L-Arginino)succinate => Fumarate. N-(L-Arginino)succinate <=> Fumarate + L-Arginine (R01086, EC 4.3.2.1). Catalysed by argininosuccinate lyase: ASL (105082754).
  N-Acetyl-L-aspartate => N-Acetylaspartylglutamate. ATP + N-Acetyl-L-aspartate + L-Glutamate <=> ADP + Orthophosphate + N-Acetylaspartylglutamate (R10678, EC 6.3.2.41, 6.3.2.42). Catalysed by beta-citrylglutamate/N-acetylaspartylglutamate synthase: RIMKLB; N-acetylaspartylglutamate/N-acetylaspartylglutamylglutamate synthase: RIMKLA (105072857).
  N-Acetylaspartylglutamate => N-Acetyl-L-aspartate. N-Acetylaspartylglutamate + H2O <=> N-Acetyl-L-aspartate + L-Glutamate (R10687, EC 3.4.17.21). Catalysed by glutamate carboxypeptidase II (folate hydrolase 1): FOLH1 (105083514).
  N-Acetylaspartylglutamate => N-Acetylaspartylglutamylglutamate. ATP + N-Acetylaspartylglutamate + L-Glutamate <=> ADP + Orthophosphate + N-Acetylaspartylglutamylglutamate (R10693, EC 6.3.2.42). Catalysed by N-acetylaspartylglutamate/N-acetylaspartylglutamylglutamate synthase: RIMKLA.
  N-Acetylaspartylglutamylglutamate => N-Acetylaspartylglutamate. N-Acetylaspartylglutamylglutamate + H2O <=> N-Acetylaspartylglutamate + L-Glutamate (R10688, EC 3.4.17.21). Catalysed by glutamate carboxypeptidase II (folate hydrolase 1): FOLH1.

Compounds on the reference map, across all species:
Ammonia; Pyruvate; L-Glutamate; 2-Oxoglutarate; Oxaloacetate; L-Alanine; Succinate; L-Aspartate; L-Glutamine; Fumarate; L-Asparagine; Citrate; Carbamoyl phosphate; Succinate semialdehyde; 4-Aminobutanoate; D-Glucosamine 6-phosphate; D-Aspartate; N-Carbamoyl-L-aspartate; 2-Oxoglutaramate; N-Acetyl-L-aspartate; 2-Oxosuccinamate; 5-Phosphoribosylamine; N-(L-Arginino)succinate; N6-(1,2-Dicarboxyethyl)-AMP; (S)-1-Pyrroline-5-carboxylate; N-Acetylaspartylglutamate; beta-Citryl-L-glutamate; N-Acetylaspartylglutamylglutamate

Modules complete in this genome:
  GABA (gamma-Aminobutyrate) shunt (M00027)

Related pathways:
  Glycolysis / Gluconeogenesis; Citrate cycle (TCA cycle); Arginine biosynthesis; Purine metabolism; Pyrimidine metabolism; Glycine, serine and threonine metabolism; Arginine and proline metabolism; Histidine metabolism; beta-Alanine metabolism; D-Amino acid metabolism; Glutathione metabolism; Amino sugar and nucleotide sugar metabolism; Pyruvate metabolism; Glyoxylate and dicarboxylate metabolism; Butanoate metabolism; Nicotinate and nicotinamide metabolism; Pantothenate and CoA biosynthesis; Porphyrin metabolism; Nitrogen metabolism
